Gluconeogenesis in Defluviitoga tunisiensis

Genome GCF_000953715.1 (Thermotogota); 2 of 6 orthologous groups present.

- PpsA, Phosphoenolpyruvate synthase/pyruvate phosphate dikinase (COG0574; EC 2.7.9.1;EC 2.7.9.2): DTL3_RS02010 (WP_045087302.1, 886 aa)
  pyruvate + phosphate + ATP = phosphoenolpyruvate + AMP + diphosphate + H(+); pyruvate + ATP + H2O = phosphoenolpyruvate + AMP + phosphate + 2 H(+)
- SuhB, Archaeal fructose-1,6-bisphosphatase (COG0483; EC 3.1.3.11): DTL3_RS04735 (WP_045087748.1, 257 aa)
  beta-D-fructose 1,6-bisphosphate + H2O = beta-D-fructose 6-phosphate + phosphate
Not found in this genome: PckA (COG1866), PckG (COG1274), Fbp (COG0158), FbpC (COG3855)
